MapMan bin: Solute transport > carrier-mediated transport > MFS superfamily > DHA-1 family > phosphate transporter (PHT5)
Species: Physcomitrium patens
Database: MapMan bin assignment (PLAZA 5.0)
Identifier: 24.2.2.2.3
Parent bin: Solute transport > carrier-mediated transport > MFS superfamily > DHA-1 family

Genes assigned to this bin (6):
- LOC112285070 (SPX domain-containing membrane protein At4g22990)
- Pp3c2_35901
- LOC112292275 (SPX domain-containing membrane protein OsI_21475)
- Pp3c2_35900
- LOC112283314 (SPX domain-containing membrane protein OsI_21475)
- LOC112290162 (SPX domain-containing membrane protein At4g22990)
